Aromatic Compounds Degradation, B Ketoadipate pathway in Williamwhitmania taraxaci A7P 90m
Subsystem of EMBL GEMs Williamwhitmania taraxaci A7P 90m, a genome-scale metabolic model of Williamwhitmania taraxaci A7P 90m. It holds 5 reactions and 1 gene.
The model file names no subsystems; reactions are grouped by the subsystem or pathway that their identifiers have in BiGG, VMH, KEGG or MetaCyc, so a group may be only a fragment of its pathway.

reaction | equation | compartment | EC | gene rule | PMID
DHSKDH: Dehydroshikimate dehydratase | 3-Dehydroshikimate -> H2O + 3,4-Dihydroxybenzoate | cytosol | 4.2.1.118 | - | -
PCADYOX: Protocatechuate 3 4 dioxygenase | O2 + 3,4-Dihydroxybenzoate -> 2 H+ + Cis,cis-Butadiene-1,2,4-tricarboxylate | cytosol | 1.13.11.3 | - | -
MUCCY_kt: MUCCY kt | H+ + Cis,cis-Butadiene-1,2,4-tricarboxylate -> 4-Carboxymuconolactone | cytosol | 5.5.1.2 | - | -
OXOAEL: 3-oxoadipate enol-lactone hydrolase | H2O + 5-Oxo-4,5-dihydrofuran-2-acetate -> H+ + 3-Oxoadipate | cytosol | 3.1.1.24 | WP_092439874.1 | -
3OADPCOAT: 3-oxoadipate CoA-transferase | Succinyl-CoA + 3-Oxoadipate -> 3-Oxoadipyl-CoA + Succinate | cytosol | 2.8.3.6 | - | -